Cell cycle organisation > mitosis and meiosis > sister chromatid separation > spindle assembly checkpoint machinery > checkpoint protein (MAD1)
Vanilla planifolia, MapMan bin assignment (PLAZA 5.0)

Identifier: 13.3.4.5.3
Parent bin: Cell cycle organisation > mitosis and meiosis > sister chromatid separation > spindle assembly checkpoint machinery

Genes assigned to this bin (1):
- HPP92_003614
